Regulon: Zosma2g01820 targets
Species: Zostera marina
Database: PlantRegMap
Method: promoter scan with the factor's binding motif, no further support

Genes with the motif in their promoter (128):
Zosma4g01220, Zosma51g00140, Zosma379g00150, Zosma22g00220, Zosma11g00380, Zosma17g01000, Zosma308g00030, Zosma23g01350, Zosma58g00210, Zosma120g00010, Zosma1g03160, Zosma188g00030, Zosma76g00730, Zosma120g00580, Zosma56g00280, Zosma31g00480, Zosma144g00070, Zosma169g00060, Zosma117g00900, Zosma70g00480, Zosma31g01100, Zosma50g00020, Zosma12g00040, Zosma96g00110, Zosma39g00250,
Zosma106g00040, Zosma185g00580, Zosma79g00100, Zosma8g00310, Zosma335g00070, Zosma77g00390, Zosma4g01230, Zosma118g00220, Zosma215g00420, Zosma96g00440, Zosma47g00360, Zosma33g00890, Zosma31g00830, Zosma125g00610, Zosma3g00850, Zosma236g00200, Zosma47g00750, Zosma275g00120, Zosma164g00330, Zosma240g00080, Zosma27g01230, Zosma106g00650, Zosma48g00720, Zosma15g01020, Zosma506g00060,
Zosma192g00070, Zosma89g00340, Zosma55g00560, Zosma258g00130, Zosma239g00160, Zosma1g03150, Zosma38g00770, Zosma138g00140, Zosma798g00010, Zosma4g01990, Zosma223g00490, Zosma161g00290, Zosma3g01640, Zosma144g00050, Zosma64g00100, Zosma161g00120, Zosma737g00010, Zosma22g00040, Zosma165g00380, Zosma121g00380, Zosma34g00680, Zosma488g00010, Zosma181g00360, Zosma547g00020, Zosma8g00870,
Zosma192g00330, Zosma7g01510, Zosma69g00780, Zosma305g00120, Zosma637g00030, Zosma1g02300, Zosma18g01120, Zosma337g00010, Zosma372g00050, Zosma5g00890, Zosma18g01170, Zosma249g00150, Zosma127g00230, Zosma452g00050, Zosma27g00840, Zosma3g00860, Zosma431g00100, Zosma8g01500, Zosma8291g00010, Zosma8g00280, Zosma96g00230, Zosma204g00090, Zosma640g00010, Zosma25g01490, Zosma427g00030,
Zosma305g00020, Zosma8g00590, Zosma342g00040, Zosma26g00850, Zosma111g00480, Zosma181g00370, Zosma77g00450, Zosma57g00450, Zosma28g00980, Zosma22g00820, Zosma3g01110, Zosma379g00170, Zosma20g00640, Zosma119g00120, Zosma357g00070, Zosma17g00980, Zosma24g00510, Zosma17g00390, Zosma224g00350, Zosma166g00720, Zosma7g00480, Zosma49g00350, Zosma914g00010, Zosma149g00370, Zosma287g00290,
Zosma467g00190, Zosma44g01440, Zosma310g00230
